Glycosylphosphatidylinositol-anchor biosynthesis in Oryza glaberrima

Class: Glycolipid biosynthesis. Proteins placed by automatic annotation (unreviewed entries).

Other members. Genes: ORGLA01G0325800 (I1NTR8), LOC127760001 (I1NUG1), ORGLA02G0188000 (I1P1M4), LOC127762047 (I1P2B9), LOC127761036 (I1P390), ORGLA02G0301800 (I1P4W2), LOC127767180 (I1P762), LOC127766617 (I1PE88), ORGLA04G0260500 (I1PQY6), ORGLA05G0042100 (I1PSS3), LOC127779856 (I1Q9N5), LOC127753216 (I1QSX1), LOC127756473 (I1R6J8), LOC127757170 (I1R7L7)
